Organism: Sphingobium chlorophenolicum L-1. Proteins placed by automatic annotation (unreviewed entries).

Sub-pathway: L-glutamate 5-semialdehyde from L-glutamate
Step 1 of 2: glutamate 5-kinase (EC 2.7.2.11). Genes: proB (Sphch_2996, F6F2G4)
  L-glutamate + ATP = L-glutamyl 5-phosphate + ADP [RHEA:14877]
Step 2 of 2: glutamate-5-semialdehyde dehydrogenase (EC 1.2.1.41). Genes: proA (Sphch_2012, F6EVC8)
  L-glutamate 5-semialdehyde + phosphate + NADP(+) = L-glutamyl 5-phosphate + NADPH + H(+) [RHEA:19541]

Sub-pathway: L-proline from L-glutamate 5-semialdehyde
Step 1 of 1: pyrroline-5-carboxylate reductase (EC 1.5.1.2). Genes: proC (Sphch_1374, F6EX68)
  L-proline + NADP(+) = (S)-1-pyrroline-5-carboxylate + NADPH + 2 H(+) [RHEA:14109]
  L-proline + NAD(+) = (S)-1-pyrroline-5-carboxylate + NADH + 2 H(+) [RHEA:14105]

Pathway: L-proline biosynthesis (amino-acid biosynthesis) in Sphingobium chlorophenolicum L-1.
